# Butanoate metabolism - Clostridium cellulovorans
KEGG pathway ccb00650
Organism: Clostridium cellulovorans (Prokaryotes > Bacteria > Clostridia > Clostridium)
Projected from a reference pathway through KEGG orthologs, so not all of it need apply to this organism.
Class: Metabolism > Carbohydrate metabolism

[Reactions]
- Acetyl-CoA <=> Acetoacetyl-CoA. 2 Acetyl-CoA <=> CoA + Acetoacetyl-CoA (R00238, EC 2.3.1.9). Catalysed by acetyl-CoA C-acetyltransferase: Clocel_0192, Clocel_3058.
- Pyruvate => Acetyl-CoA. Acetyl-CoA + Formate <=> CoA + Pyruvate (R00212, EC 2.3.1.54). Catalysed by formate C-acetyltransferase: Clocel_1811.
- Pyruvate => (S)-2-Acetolactate. (S)-2-Acetolactate + CO2 <=> 2 Pyruvate (R00226, EC 2.2.1.6). Catalysed by acetolactate synthase I/II/III large subunit: Clocel_4174, Clocel_1324; acetolactate synthase I/III small subunit: Clocel_4173, Clocel_1320.
- (S)-2-Acetolactate => (R)-Acetoin. (S)-2-Acetolactate <=> (R)-Acetoin + CO2 (R02948, EC 4.1.1.5). Catalysed by acetolactate decarboxylase: Clocel_0907.
- Pyruvate => Acetyl-CoA. 2 Reduced ferredoxin + Acetyl-CoA + CO2 + 2 H+ <=> 2 Oxidized ferredoxin + Pyruvate + CoA (R01196, EC 1.2.7.1). Catalysed by pyruvate-ferredoxin/flavodoxin oxidoreductase: Clocel_2840, Clocel_1684.
- Butanal => Butanoyl-CoA. Butanal + CoA + NAD+ <=> Butanoyl-CoA + NADH + H+ (R01172, EC 1.2.1.10). Catalysed by acetaldehyde dehydrogenase / alcohol dehydrogenase: Clocel_2402.
- Butanoyl-CoA <=> Butanoylphosphate. Butanoyl-CoA + Orthophosphate <=> CoA + Butanoylphosphate (R01174, EC 2.3.1.19). Catalysed by phosphate butyryltransferase: Clocel_3675.
- Butanoyl-CoA => Crotonoyl-CoA. Butanoyl-CoA + FAD <=> FADH2 + Crotonoyl-CoA (R01175, EC 1.3.8.1). Catalysed by butyryl-CoA dehydrogenase: Clocel_2975.
- Butanoic acid <=> Butanoylphosphate. ATP + Butanoic acid <=> ADP + Butanoylphosphate (R01688, EC 2.7.2.7). Catalysed by butyrate kinase: Clocel_3674.
- Crotonoyl-CoA <=> (S)-3-Hydroxybutanoyl-CoA. (S)-3-Hydroxybutanoyl-CoA <=> Crotonoyl-CoA + H2O (R03026, EC 4.2.1.150). Catalysed by short-chain-enoyl-CoA hydratase: Clocel_2976.
- (S)-3-Hydroxybutanoyl-CoA <=> Acetoacetyl-CoA. (S)-3-Hydroxybutanoyl-CoA + NADP+ <=> Acetoacetyl-CoA + NADPH + H+ (R01976, EC 1.1.1.157). Catalysed by 3-hydroxybutyryl-CoA dehydrogenase: Clocel_2629, Clocel_2972.
- Butanal <=> 1-Butanol. Butanal + NADH + H+ <=> 1-Butanol + NAD+ (R03544, EC 1.1.1.-). Catalysed by butanol dehydrogenase: Clocel_1140.
- Butanal <=> 1-Butanol. Butanal + NADPH + H+ <=> 1-Butanol + NADP+ (R03545, EC 1.1.1.-). Catalysed by butanol dehydrogenase: Clocel_1140.
